GDP-L-fucose biosynthesis via de novo pathway in Legionella antarctica

Class: Nucleotide-sugar biosynthesis. Proteins placed by automatic annotation (unreviewed entries).

Sub-pathway: GDP-L-fucose from GDP-alpha-D-mannose
Step 2 of 2: GDP-L-fucose synthase (EC 1.1.1.271). Genes: fcl (TUM19329_13110, A0A6F8T469)
  GDP-beta-L-fucose + NADP(+) = GDP-4-dehydro-alpha-D-rhamnose + NADPH + H(+) [RHEA:18885]
